Cytoskeleton organisation > microfilament network > actin organisation > regulatory protein (SCAB)
Marchantia polymorpha, MapMan bin assignment (MapMan store resource 538)

Identifier: 20.2.3.1
Parent bin: Cytoskeleton organisation > microfilament network > actin organisation

Genes assigned to this bin (1):
- mapoly0044s0037
